A KEGG organism pathway
Organism: Paracoccus kondratievae (Prokaryotes > Bacteria > Alphaproteobacteria > Paracoccus)
Genes are placed on KEGG's reference pathway by orthology. The organism may not use every step.

Reaction sequence 1
1) L-Glutamate => gamma-L-Glutamyl-L-cysteine. ATP + L-Glutamate + L-Cysteine <=> ADP + Orthophosphate + gamma-L-Glutamyl-L-cysteine (R00894, EC 6.3.2.2). Catalysed by glutamate---cysteine ligase: F8A10_18520.
2) gamma-L-Glutamyl-L-cysteine => Glutathione. ATP + gamma-L-Glutamyl-L-cysteine + Glycine <=> ADP + Orthophosphate + Glutathione (R00497, EC 6.3.2.3). Catalysed by glutathione synthase: gshB (F8A10_04545).

Further reactions
  5-Oxoproline => L-Glutamate. ATP + 5-Oxoproline + 2 H2O <=> ADP + Orthophosphate + L-Glutamate (R00251, EC 3.5.2.9). Catalysed by 5-oxoprolinase (ATP-hydrolysing) subunit A: pxpA (F8A10_00740), F8A10_13425.
  NADPH + Glutathione disulfide => NADP+ + Glutathione. 2 Glutathione + NADP+ <=> Glutathione disulfide + NADPH + H+ (R00115, EC 1.8.1.7). Catalysed by glutathione reductase (NADPH): gorA (F8A10_11660).
  Glutathione => Cys-Gly + L-Glutamate. Glutathione + H2O <=> Cys-Gly + L-Glutamate (R00494, EC 3.4.19.13). Catalysed by gamma-glutamyltranspeptidase / glutathione hydrolase: ggt (F8A10_09450).
  Cys-Gly => Glycine + L-Cysteine. Cys-Gly + H2O <=> L-Cysteine + Glycine (R00899, EC 3.4.11.1, 3.4.11.2). Catalysed by leucyl aminopeptidase: F8A10_05020, F8A10_10770; aminopeptidase N: pepN (F8A10_05395).
  Glutathione + L-Amino acid => (5-L-Glutamyl)-L-amino acid + Cys-Gly. Glutathione + L-Amino acid <=> Cys-Gly + (5-L-Glutamyl)-L-amino acid (R01262, EC 2.3.2.2). Catalysed by gamma-glutamyltranspeptidase / glutathione hydrolase: ggt.
  RX + Glutathione => R-S-Glutathione. RX + Glutathione <=> Halide + R-S-Glutathione (R03522, EC 2.5.1.18). Catalysed by glutathione S-transferase: F8A10_00805, F8A10_00855, F8A10_06630, F8A10_10220, F8A10_11070, F8A10_11815, F8A10_11925, F8A10_16485, F8A10_18400.
  R-S-Glutathione => R-S-Cysteinylglycine + L-Glutamate. R-S-Glutathione + H2O <=> R-S-Cysteinylglycine + L-Glutamate (R03916, EC 2.3.2.2). Catalysed by gamma-glutamyltranspeptidase / glutathione hydrolase: ggt.
  R-S-Cysteinylglycine => S-Substituted L-cysteine + Glycine. R-S-Cysteinylglycine + H2O <=> S-Substituted L-cysteine + Glycine (R04951, EC 3.4.11.1, 3.4.11.2). Catalysed by leucyl aminopeptidase: F8A10_05020, F8A10_10770; aminopeptidase N: pepN.
  Glutathione <=> Cys-Gly + 5-Oxoproline (R11861, EC 4.3.2.7). Catalysed by glutathione-specific gamma-glutamylcyclotransferase: F8A10_18800.
  Glutathione => Glutathione disulfide. 2 Glutathione + ROOH <=> Glutathione disulfide + H2O + ROH (R12578, EC 1.11.1.27). Catalysed by glutaredoxin/glutathione-dependent peroxiredoxin: F8A10_10245.
  NADP+ => NADPH. Isocitrate + NADP+ <=> 2-Oxoglutarate + CO2 + NADPH + H+ (R00267, EC 1.1.1.42). Catalysed by isocitrate dehydrogenase: F8A10_03685.
  NADP+ => NADPH. 6-Phospho-D-gluconate + NADP+ <=> D-Ribulose 5-phosphate + CO2 + NADPH + H+ (R01528, EC 1.1.1.44). Catalysed by 6-phosphogluconate dehydrogenase: gndA (F8A10_00875).
  NADP+ => NADPH. beta-D-Glucose 6-phosphate + NADP+ <=> D-Glucono-1,5-lactone 6-phosphate + NADPH + H+ (R02736, EC 1.1.1.363, 1.1.1.49). Catalysed by glucose-6-phosphate 1-dehydrogenase: zwf (F8A10_07520).
  L-Ornithine => Putrescine. L-Ornithine <=> Putrescine + CO2 (R00670, EC 4.1.1.17). Catalysed by ornithine decarboxylase: F8A10_10265.

The pathway described above: Glutathione metabolism - Paracoccus kondratievae
KEGG pathway pkd00480
Class: Metabolism > Metabolism of other amino acids

Modules complete in this genome
  Glutathione biosynthesis, glutamate => glutathione (M00118)
